Glycerophospholipid metabolism in Blastococcus massiliensis AP3 (part 1 of 2)
Subsystem of AGORA2 Blastococcus massiliensis AP3, a genome-scale metabolic model of Blastococcus massiliensis AP3, version 2.01. It holds 141 reactions and 22 genes.

- 1-acyl-sn-glycerol 3-phosphate(2-) + Dodecanoyl-ACP (n-C12:0ACP) → acyl carrier protein + 1,2-didodecanoyl-sn-glycerol 3-phosphate in the cytosol. 1-tetradecanoyl-sn-glycerol 3-phosphate O-acyltransferase (n-C12:0) (EC 2.3.1.51), encoded by g.208017.CDS.2903 or g.208017.CDS.912 or g.208017.CDS.1905 or g.208017.CDS.1245. MetaNetX MNXR68311.
- 2-methylbutanoyl-CoA(4-) + acyl carrier protein ⇌ 2-methylbutanoyl-ACP,2-methylbutyryl-ACP + CoA in the cytosol. 2-methylbutanoyl-CoA[acyl-carrier-protein] transferase (EC 2.3.1.180), encoded by g.208017.CDS.665. MetaNetX MNXR53357.
- 14-methyl-hexa-decanoyl-ACP + CoA ⇌ acyl carrier protein + fa12coa,Anteiso-C17:0 CoA Anteisoheptadecanoyl-CoA in the cytosol. 14-methyl-hexa-decanoyl-ACP[acyl-carrier-protein] transferase (EC 2.3.1.180), encoded by g.208017.CDS.665. MetaNetX MNXR53361.
- 12-methyl-tetra-decanoyl-ACP + CoA ⇌ acyl carrier protein + fa4coa,Anteiso-C15:0 CoA Anteisopentadecanoyl-CoA in the cytosol. 12-methyl-tetra-decanoyl-ACP[acyl-carrier-protein] transferase (EC 2.3.1.180), encoded by g.208017.CDS.665. MetaNetX MNXR53360.
- acyl carrier protein + isobutyryl-CoA(4-) ⇌ 2-methylpropionyl-ACP,isobutyryl-ACP + CoA in the cytosol. 2-methylpropionyl-CoA[acyl-carrier-protein] transferase (EC 2.3.1.180), encoded by g.208017.CDS.665. MetaNetX MNXR53359.
- 14-methyl-pentadecanoyl-ACP + CoA ⇌ acyl carrier protein + fa6coa,Iso-C16:0 CoA Isohexadecanoyl-CoA in the cytosol. 14-methyl-pentadecanoyl-ACP[acyl-carrier-protein] transferase (EC 2.3.1.180), encoded by g.208017.CDS.665. MetaNetX MNXR53365.
- 15-methyl-hexa-decanoyl-ACP + CoA ⇌ acyl carrier protein + fa11coa, Iso-C17:0 CoA Isoheptadecanoyl-CoA in the cytosol. 15-methyl-hexa-decanoyl-ACP[acyl-carrier-protein] transferase (EC 2.3.1.180), encoded by g.208017.CDS.665. MetaNetX MNXR53363.
- 13-methyl-tetra-decanoyl-ACP + CoA ⇌ acyl carrier protein + fa3coa,Iso-C15:0 CoA Isopentadecanoyl-CoA in the cytosol. 13-methyl-tetra-decanoyl-ACP[acyl-carrier-protein] transferase (EC 2.3.1.180), encoded by g.208017.CDS.665. MetaNetX MNXR53362.
- 12-methyl-tridecanoyl-ACP + CoA ⇌ acyl carrier protein + fa1coa,Iso-C14:0 CoA Isotetradecanoyl-CoA in the cytosol. 12-methyl-tridecanoyl-ACP[acyl-carrier-protein] transferase (EC 2.3.1.180), encoded by g.208017.CDS.665. MetaNetX MNXR53364.
- acyl carrier protein + Isovaleryl-CoA ⇌ 3-methylbutanoyl-ACP,isovaleryl-ACP + CoA in the cytosol. 3-methylbutanoyl-CoA[acyl-carrier-protein] transferase (EC 2.3.1.180), encoded by g.208017.CDS.665. MetaNetX MNXR53358.
- CoA + Palmitoyl-ACP (n-C16:0ACP) ⇌ acyl carrier protein + Palmitoyl-CoA (n-C16:0CoA) in the cytosol. hexadecanoyl-ACP[acyl-carrier-protein] transferase (EC 2.3.1.180), encoded by g.208017.CDS.665. MetaNetX MNXR78083.
- CoA + Octadecanoyl-ACP (n-C18:0ACP) ⇌ acyl carrier protein + Stearoyl-CoA (n-C18:0CoA) in the cytosol. stearyl-ACP[acyl-carrier-protein] transferase (EC 2.3.1.180), encoded by g.208017.CDS.665. MetaNetX MNXR53368.
- CoA + Myristoyl-ACP (n-C14:0ACP) ⇌ acyl carrier protein + Tetradecanoyl-CoA (n-C14:0CoA) in the cytosol. tetradecanoyl-ACP[acyl-carrier-protein] transferase (EC 2.3.1.180), encoded by g.208017.CDS.665. MetaNetX MNXR53366.
- 1-tetradecanoyl-sn-glycerol 3-phosphate + Tetradecanoyl-CoA (n-C14:0CoA) → CoA + 1,2-ditetradecanoyl-sn-glycerol 3-phosphate in the cytosol. myristoyl-1-acylglycerol-3-phosphate O-acyltransferase (EC 2.3.1.51), encoded by g.208017.CDS.2903 or g.208017.CDS.912 or g.208017.CDS.1245 or g.208017.CDS.1905. MetaNetX MNXR94333.
- CTP + H+ + 1,2-ditetradecanoyl-sn-glycerol 3-phosphate → CDP-1,2-ditetradecanoylglycerol + Diphosphate in the cytosol. CDP-diacylglycerol synthetase (n-C14:0) (EC 2.7.7.41), encoded by g.208017.CDS.1860. MetaNetX MNXR82152.
- CDP-1,2-ditetradecanoylglycerol + Glycerol 3-phosphate → CMP + H+ + Phosphatidylglycerophosphate (ditetradecanoyl, n-C14:0) in the cytosol. Phosphatidylglycerol synthase (n-C14:0) (EC 2.7.8.5), encoded by g.208017.CDS.3367 or g.208017.CDS.2655 or g.208017.CDS.399. MetaNetX MNXR69693.
- CDP-1,2-ditetradecanoylglycerol + L-serine → CMP + H+ + phosphatidylserine (ditetradecanoyl, n-C14:0) in the cytosol. Phosphatidylserine syntase (n-C14:0) (EC 2.7.8.8), encoded by g.208017.CDS.1616. MetaNetX MNXR69813.
- H+ + phosphatidylserine (ditetradecanoyl, n-C14:0) → CO2 + phosphatidylethanolamine (ditetradecanoyl, n-C14:0) in the cytosol. Phosphatidylserine decarboxylase (n-C14:0) (EC 4.1.1.65), encoded by g.208017.CDS.1243. MetaNetX MNXR69802.
- 1-octadecanoyl-sn-glycerol 3-phosphate + Stearoyl-CoA (n-C18:0CoA) → CoA + 1,2-dioctadecanoyl-sn-glycerol 3-phosphate in the cytosol. stearoyl-1-acylglycerol-3-phosphate O-acyltransferase (EC 2.3.1.51), encoded by g.208017.CDS.1905 or g.208017.CDS.1245 or g.208017.CDS.912 or g.208017.CDS.2903. MetaNetX MNXR94334.
- CTP + H+ + 1,2-dioctadecanoyl-sn-glycerol 3-phosphate → CDP-1,2-dioctadecanoylglycerol + Diphosphate in the cytosol. CDP-diacylglycerol synthetase (n-C18:0) (EC 2.7.7.41), encoded by g.208017.CDS.1860. MetaNetX MNXR82154.
- CDP-1,2-dioctadecanoylglycerol + Glycerol 3-phosphate → CMP + H+ + Phosphatidylglycerophosphate (dioctadecanoyl, n-C18:0) in the cytosol. Phosphatidylglycerol synthase (n-C18:0) (EC 2.7.8.5), encoded by g.208017.CDS.2655 or g.208017.CDS.3367 or g.208017.CDS.399. MetaNetX MNXR69698.
- H2O + Phosphatidylglycerophosphate (dioctadecanoyl, n-C18:0) → Phosphatidylglycerol (dioctadecanoyl, n-C18:0) + phosphate in the cytosol. phosphatidylglycerol phosphate phosphatase (n-C18:0) (EC 3.1.3.27), no gene assigned. MetaNetX MNXR69686.
- 2 Phosphatidylglycerol (dioctadecanoyl, n-C18:0) ⇌ cardiolipin (tetraoctadecanoyl, n-C18:0) + Glycerol in the cytosol. stearoyl-cardiolipin synthase (EC 2.7.8.-), no gene assigned. MetaNetX MNXR80555.
- 2 Phosphatidylglycerol (14-methyl-hexadecanoyl, anteiso-C17) ⇌ cardiolipin (14-methyl-hexadecanoyl, anteiso-C17) + Glycerol in the cytosol. anteisoheptadecanoyl-cardiolipin synthase (EC 2.7.8.-), no gene assigned. MetaNetX MNXR80557.
- 2 Phosphatidylglycerol (15-methyl-hexadecanoyl, iso-C17) ⇌ cardiolipin (15-methyl-hexadecanoyl, iso-C17) + Glycerol in the cytosol. isoheptadecanoyl-cardiolipin synthase (EC 2.7.8.-), no gene assigned. MetaNetX MNXR80556.
- ATP + Glycerol → ADP + Glycerol 3-phosphate + H+ in the cytosol. Glycerol Kinase (EC 2.7.1.30), encoded by g.208017.CDS.183. Rhea 21647; KEGG R00847; MetaNetX MNXR100348.
- Glycerol 3-phosphate + Octadecanoyl-ACP (n-C18:0ACP) → 1-octadecanoyl-sn-glycerol 3-phosphate + acyl carrier protein in the cytosol. glycerol-3-phosphate acyltransferase (C18:0) (EC 2.3.1.15), no gene assigned. MetaNetX MNXR82926.
- 1-octadecanoyl-sn-glycerol 3-phosphate + Octadecanoyl-ACP (n-C18:0ACP) → acyl carrier protein + 1,2-dioctadecanoyl-sn-glycerol 3-phosphate in the cytosol. 1-octadecanoyl-sn-glycerol 3-phosphate O-acyltransferase (n-C18:0) (EC 2.3.1.51), encoded by g.208017.CDS.1905 or g.208017.CDS.1245 or g.208017.CDS.2903 or g.208017.CDS.912. MetaNetX MNXR81586.
- 1-octadecanoyl-sn-glycerol 3-phosphate + H2O → Glycerol 3-phosphate + H+ + octadecanoate (n-C18:0) in the cytosol. Lysophospholipase L1 (2-acylglycerophosphotidate, n-C18:0) (EC 3.1.1.5), encoded by g.208017.CDS.3106. MetaNetX MNXR69336.
- fa12coa,Anteiso-C17:0 CoA Anteisoheptadecanoyl-CoA + Glycerol 3-phosphate → 1-anteisoheptadecanoyl-sn-glycerol 3-phosphate (14-methyl-hexadecanoyl, anteiso-C17) + CoA in the cytosol. anteisoheptadecanoyl-glycerol-3-phosphate O-acyltransferase (EC 2.3.1.15), no gene assigned. MetaNetX MNXR28663.
- 1-anteisoheptadecanoyl-sn-glycerol 3-phosphate (14-methyl-hexadecanoyl, anteiso-C17) + fa12coa,Anteiso-C17:0 CoA Anteisoheptadecanoyl-CoA → CoA + 1,2-dianteisoheptadecanoyl-sn-glycerol 3-phosphate (14-methyl-hexadecanoyl, anteiso-C17) in the cytosol. anteisoheptadecanoyl-1-acylglycerol-3-phosphate O-acyltransferase (EC 2.3.1.51), encoded by g.208017.CDS.912 or g.208017.CDS.2903 or g.208017.CDS.1905 or g.208017.CDS.1245. MetaNetX MNXR28671.
- CTP + H+ + 1,2-dianteisoheptadecanoyl-sn-glycerol 3-phosphate (14-methyl-hexadecanoyl, anteiso-C17) → CDP-1,2-dianteisoheptadecanoylglycerol (14-methyl-hexadecanoyl, anteiso-C17) + Diphosphate in the cytosol. anteisoheptadecanoyl-phosphatidate cytidylyltransferase (EC 2.7.7.41), encoded by g.208017.CDS.1860. MetaNetX MNXR80502.
- CDP-1,2-dianteisoheptadecanoylglycerol (14-methyl-hexadecanoyl, anteiso-C17) + Glycerol 3-phosphate → CMP + H+ + Phosphatidylglycerophosphate (14-methyl-hexadecanoyl, anteiso-C17) in the cytosol. anteisoheptadecanoyl-CDPdiacylglycerolsn-glycerol-3-phosphate 3-phosphatidyltransferase (EC 2.7.8.5), encoded by g.208017.CDS.2655 or g.208017.CDS.3367 or g.208017.CDS.399. MetaNetX MNXR28717.
- H2O + Phosphatidylglycerophosphate (14-methyl-hexadecanoyl, anteiso-C17) → Phosphatidylglycerol (14-methyl-hexadecanoyl, anteiso-C17) + phosphate in the cytosol. anteisoheptadecanoyl-Phosphatidylglycerophosphate phosphohydrolase (EC 3.1.3.27), no gene assigned. MetaNetX MNXR28723.
- CDP-1,2-dianteisoheptadecanoylglycerol (14-methyl-hexadecanoyl, anteiso-C17) + L-serine → CMP + H+ + Phosphatidylserine (14-methyl-hexadecanoyl, anteiso-C17) in the cytosol. anteisoheptadecanoyl-CDPdiacylglycerol-serine O-phosphatidyltransferase (EC 2.7.8.8), encoded by g.208017.CDS.1616. MetaNetX MNXR28684.
- H+ + Phosphatidylserine (14-methyl-hexadecanoyl, anteiso-C17) → CO2 + Phosphatidylethanolamine (14-methyl-hexadecanoyl, anteiso-C17) in the cytosol. anteisoheptadecanoyl-phosphatidylserine decarboxylase (EC 4.1.1.65), encoded by g.208017.CDS.1243. MetaNetX MNXR28690.
- Glycerol 3-phosphate + fa11coa, Iso-C17:0 CoA Isoheptadecanoyl-CoA → 1-isoheptadecanoyl-sn-glycerol 3-phosphate (15-methyl-hexadecanoyl, iso-C17) + CoA in the cytosol. isoheptadecanoyl-glycerol-3-phosphate O-acyltransferase (EC 2.3.1.15), no gene assigned. MetaNetX MNXR28662.
- 1-isoheptadecanoyl-sn-glycerol 3-phosphate (15-methyl-hexadecanoyl, iso-C17) + fa11coa, Iso-C17:0 CoA Isoheptadecanoyl-CoA → CoA + 1,2-diisoheptadecanoyl-sn-glycerol 3-phosphate (15-methyl-hexadecanoyl, iso-C17) in the cytosol. isoheptadecanoyl-1-acylglycerol-3-phosphate O-acyltransferase (EC 2.3.1.51), encoded by g.208017.CDS.912 or g.208017.CDS.2903 or g.208017.CDS.1905 or g.208017.CDS.1245. MetaNetX MNXR28672.
- CTP + H+ + 1,2-diisoheptadecanoyl-sn-glycerol 3-phosphate (15-methyl-hexadecanoyl, iso-C17) → CDP-1,2-diisoheptadecanoylglycerol (15-methyl-hexadecanoyl, iso-C17) + Diphosphate in the cytosol. isoheptadecanoyl-phosphatidate cytidylyltransferase (EC 2.7.7.41), encoded by g.208017.CDS.1860. MetaNetX MNXR80501.
- CDP-1,2-diisoheptadecanoylglycerol (15-methyl-hexadecanoyl, iso-C17) + Glycerol 3-phosphate → CMP + H+ + Phosphatidylglycerophosphate (15-methyl-hexadecanoyl, iso-C17) in the cytosol. isoheptadecanoyl-CDPdiacylglycerolsn-glycerol-3-phosphate 3-phosphatidyltransferase (EC 2.7.8.5), encoded by g.208017.CDS.399 or g.208017.CDS.3367 or g.208017.CDS.2655. MetaNetX MNXR28716.
- H2O + Phosphatidylglycerophosphate (15-methyl-hexadecanoyl, iso-C17) → Phosphatidylglycerol (15-methyl-hexadecanoyl, iso-C17) + phosphate in the cytosol. isoheptadecanoyl-Phosphatidylglycerophosphate phosphohydrolase (EC 3.1.3.27), no gene assigned. MetaNetX MNXR28722.
- CDP-1,2-diisoheptadecanoylglycerol (15-methyl-hexadecanoyl, iso-C17) + L-serine → CMP + H+ + Phosphatidylserine (15-methyl-hexadecanoyl, iso-C17) in the cytosol. isoheptadecanoyl-CDPdiacylglycerol-serine O-phosphatidyltransferase (EC 2.7.8.8), encoded by g.208017.CDS.1616. MetaNetX MNXR28683.
- H+ + Phosphatidylserine (15-methyl-hexadecanoyl, iso-C17) → CO2 + Phosphatidylethanolamine (15-methyl-hexadecanoyl, iso-C17) in the cytosol. isoheptadecanoyl-phosphatidylserine decarboxylase (EC 4.1.1.65), encoded by g.208017.CDS.1243. MetaNetX MNXR28689.
- CTP + Glycerol 3-phosphate + H+ → CDPglycerol + Diphosphate in the cytosol. glycerol-3-phosphate cytidylyltransferase (EC 2.7.7.39), encoded by g.208017.CDS.1476. MetaNetX MNXR99874.
- Glycerol 3-phosphate + NAD+ ⇌ Dihydroxyacetone phosphate + H+ + NADH in the cytosol. Glycerol-3-Phosphate Dehydrogenase (NAD) (EC 1.1.1.94), encoded by g.208017.CDS.1721 or g.208017.CDS.1721. MetaNetX MNXR2438.
- Glycerol 3-phosphate + NADP+ → Dihydroxyacetone phosphate + H+ + NADPH in the cytosol. glycerol-3-phosphate dehydrogenase (NADP) (EC 1.1.1.94), encoded by g.208017.CDS.1721 or g.208017.CDS.1721. Rhea 11099; KEGG R00844; MetaNetX MNXR99877.
- FAD + Glycerol 3-phosphate → Dihydroxyacetone phosphate + FADH2 in the cytosol. glycerol 3 phosphate dehydrogenase FAD irreversible, encoded by g.208017.CDS.2590 or g.208017.CDS.1970.
- CDP-1,2-didodecanoylglycerol + Glycerol 3-phosphate → CMP + H+ + Phosphatidylglycerophosphate (didodecanoyl, n-C12:0) in the cytosol. Phosphatidylglycerol synthase (n-C12:0) (EC 2.7.8.5), encoded by g.208017.CDS.3367 or g.208017.CDS.2655 or g.208017.CDS.399. MetaNetX MNXR69692.
- CDP-1,2-ditetradec-7-enoylglycerol + Glycerol 3-phosphate → CMP + H+ + Phosphatidylglycerophosphate (ditetradec-7-enoyl, n-C14:1) in the cytosol. Phosphatidylglycerol synthase (n-C14:1) (EC 2.7.8.5), encoded by g.208017.CDS.3367 or g.208017.CDS.2655 or g.208017.CDS.399. MetaNetX MNXR69694.
- CDP-1,2-dihexadecanoylglycerol + Glycerol 3-phosphate → CMP + H+ + Phosphatidylglycerophosphate (dihexadecanoyl, n-C16:0) in the cytosol. Phosphatidylglycerol synthase (n-C16:0) (EC 2.7.8.5), encoded by g.208017.CDS.3367 or g.208017.CDS.2655 or g.208017.CDS.399. MetaNetX MNXR69695.
- CDP-1,2-dihexadec-9-enoylglycerol + Glycerol 3-phosphate → CMP + H+ + Phosphatidylglycerophosphate (dihexadec-9-enoyl, n-C16:1) in the cytosol. Phosphatidylglycerol synthase (n-C16:1) (EC 2.7.8.5), encoded by g.208017.CDS.399 or g.208017.CDS.2655 or g.208017.CDS.3367. MetaNetX MNXR69697.
- CDP-1,2-dioctadec-11-enoylglycerol + Glycerol 3-phosphate → CMP + H+ + Phosphatidylglycerophosphate (dioctadec-11-enoyl, n-C18:1) in the cytosol. Phosphatidylglycerol synthase (n-C18:1) (EC 2.7.8.5), encoded by g.208017.CDS.399 or g.208017.CDS.2655 or g.208017.CDS.3367. MetaNetX MNXR69699.
- CDP-1,2-dianteisopentadecanoylglycerol (12-methyl-tetradecanoyl, anteiso-C15) + Glycerol 3-phosphate → CMP + H+ + Phosphatidylglycerophosphate (12-methyl-tetradecanoyl, anteiso-C15) in the cytosol. anteisopentadecanoyl-CDPdiacylglycerolsn-glycerol-3-phosphate 3-phosphatidyltransferase (EC 2.7.8.5), encoded by g.208017.CDS.399 or g.208017.CDS.3367 or g.208017.CDS.2655. MetaNetX MNXR28720.
- CDP-1,2-diisotetradecanoylglycerol (12-methyl-tridecanoyl, iso-C14) + Glycerol 3-phosphate → CMP + H+ + Phosphatidylglycerophosphate (12-methyltridecanoyl, iso-C14) in the cytosol. isotetradecanoyl-CDPdiacylglycerolsn-glycerol-3-phosphate 3-phosphatidyltransferase (EC 2.7.8.5), encoded by g.208017.CDS.2655 or g.208017.CDS.3367 or g.208017.CDS.399. MetaNetX MNXR28718.
- CDP-1,2-diisopentadecanoylglycerol (13-methyl-tetradecanoyl, iso-C15) + Glycerol 3-phosphate → CMP + H+ + Phosphatidylglycerophosphate (13-methyltetradecanoyl, iso-C15) in the cytosol. isopentadecanoyl-CDPdiacylglycerolsn-glycerol-3-phosphate 3-phosphatidyltransferase (EC 2.7.8.5), encoded by g.208017.CDS.3367 or g.208017.CDS.2655 or g.208017.CDS.399. MetaNetX MNXR28719.
- CDP-1,2-diisohexadecanoylglycerol (14-methyl-pentadecanoyl, iso-C16) + Glycerol 3-phosphate → CMP + H+ + Phosphatidylglycerophosphate (14-methylpentadecanoyl, iso-C16) in the cytosol. isohexadecanoyl-CDPdiacylglycerolsn-glycerol-3-phosphate 3-phosphatidyltransferase (EC 2.7.8.5), encoded by g.208017.CDS.3367 or g.208017.CDS.2655 or g.208017.CDS.399. MetaNetX MNXR28721.
- CDP-1,2-dioctadecanoylglycerol + L-serine → CMP + H+ + phosphatidylserine (dioctadecanoyl, n-C18:0) in the cytosol. Phosphatidylserine syntase (n-C18:0) (EC 2.7.8.8), encoded by g.208017.CDS.1616. MetaNetX MNXR69817.
- H+ + phosphatidylserine (dioctadecanoyl, n-C18:0) → CO2 + phosphatidylethanolamine (dioctadecanoyl, n-C18:0) in the cytosol. Phosphatidylserine decarboxylase (n-C18:0) (EC 4.1.1.65), encoded by g.208017.CDS.1243. MetaNetX MNXR69806.
- 1-hexadecanoyl-sn-glycerol 3-phosphate + Palmitoyl-CoA (n-C16:0CoA) → CoA + 1,2-dihexadecanoyl-sn-glycerol 3-phosphate in the cytosol. palmitoyl-1-acylglycerol-3-phosphate O-acyltransferase (EC 2.3.1.51), encoded by g.208017.CDS.912 or g.208017.CDS.2903 or g.208017.CDS.1245 or g.208017.CDS.1905. MetaNetX MNXR94332.
- CTP + H+ + 1,2-dihexadecanoyl-sn-glycerol 3-phosphate → CDP-1,2-dihexadecanoylglycerol + Diphosphate in the cytosol. CDP-diacylglycerol synthetase (n-C16:0) (EC 2.7.7.41), encoded by g.208017.CDS.1860. MetaNetX MNXR82153.
- CDP-1,2-dihexadecanoylglycerol + L-serine → CMP + H+ + phosphatidylserine (dihexadecanoyl, n-C16:0) in the cytosol. Phosphatidylserine syntase (n-C16:0) (EC 2.7.8.8), encoded by g.208017.CDS.1616. MetaNetX MNXR69815.
- H+ + phosphatidylserine (dihexadecanoyl, n-C16:0) → CO2 + phosphatidylethanolamine (dihexadecanoyl, n-C16:0) in the cytosol. Phosphatidylserine decarboxylase (n-C16:0) (EC 4.1.1.65), encoded by g.208017.CDS.1243. MetaNetX MNXR69804.
- 1-isotetradecanoyl-sn-glycerol 3-phosphate (12-methyl-tridecanoyl, iso-C14) + fa1coa,Iso-C14:0 CoA Isotetradecanoyl-CoA → CoA + H+ + 1,2-diisotetradecanoyl-sn-glycerol 3-phosphate (12-methyl-tridecanoyl, iso-C14) in the cytosol. isotetradecanoyl-1-acylglycerol-3-phosphate O-acyltransferase (EC 2.3.1.51), encoded by g.208017.CDS.1245 or g.208017.CDS.1905 or g.208017.CDS.2903 or g.208017.CDS.912. MetaNetX MNXR28673.
- CTP + H+ + 1,2-diisotetradecanoyl-sn-glycerol 3-phosphate (12-methyl-tridecanoyl, iso-C14) → CDP-1,2-diisotetradecanoylglycerol (12-methyl-tridecanoyl, iso-C14) + Diphosphate in the cytosol. isotetradecanoyl-phosphatidate cytidylyltransferase (EC 2.7.7.41), encoded by g.208017.CDS.1860. MetaNetX MNXR80503.
- CDP-1,2-diisotetradecanoylglycerol (12-methyl-tridecanoyl, iso-C14) + L-serine → CMP + H+ + Phosphatidylserine (12-methyl-tridecanoyl, iso-C14) in the cytosol. isotetradecanoyl-CDPdiacylglycerol-serine O-phosphatidyltransferase (EC 2.7.8.8), encoded by g.208017.CDS.1616. MetaNetX MNXR28685.
- H+ + Phosphatidylserine (12-methyl-tridecanoyl, iso-C14) → CO2 + Phosphatidylethanolamine (12-methyl-tridecanoyl, iso-C14) in the cytosol. isotetradecanoyl-phosphatidylserine decarboxylase (EC 4.1.1.65), encoded by g.208017.CDS.1243. MetaNetX MNXR28691.
- 1-isopentadecanoyl-sn-glycerol 3-phosphate (13-methyl-tetradecanoyl, iso-C15) + fa3coa,Iso-C15:0 CoA Isopentadecanoyl-CoA → CoA + H+ + 1,2-diisopentadecanoyl-sn-glycerol 3-phosphate (13-methyl-tetradecanoyl, iso-C15) in the cytosol. isopentadecanoyl-1-acylglycerol-3-phosphate O-acyltransferase (EC 2.3.1.51), encoded by g.208017.CDS.2903 or g.208017.CDS.912 or g.208017.CDS.1905 or g.208017.CDS.1245. MetaNetX MNXR28674.
- CTP + H+ + 1,2-diisopentadecanoyl-sn-glycerol 3-phosphate (13-methyl-tetradecanoyl, iso-C15) → CDP-1,2-diisopentadecanoylglycerol (13-methyl-tetradecanoyl, iso-C15) + Diphosphate in the cytosol. isopentadecanoyl-phosphatidate cytidylyltransferase (EC 2.7.7.41), encoded by g.208017.CDS.1860. MetaNetX MNXR80504.
- CDP-1,2-diisopentadecanoylglycerol (13-methyl-tetradecanoyl, iso-C15) + L-serine → CMP + H+ + Phosphatidylserine (13-methyl-tetradecanoyl, iso-C15) in the cytosol. isopentadecanoyl-CDPdiacylglycerol-serine O-phosphatidyltransferase (EC 2.7.8.8), encoded by g.208017.CDS.1616. MetaNetX MNXR28686.